Organism: Pisum sativum
Source: MapMan bin assignment (PLAZA 5.0)

Genes assigned to this bin (1):
- Psat3g013040

MapMan bin: RNA processing > pre-mRNA splicing > U2-type-intron-specific major spliceosome > U4/U6 U5 small nuclear ribonucleoprotein particle (snRNP) > protein factor (SNU23)
Identifier: 16.2.1.5.2
Parent bin: RNA processing > pre-mRNA splicing > U2-type-intron-specific major spliceosome > U4/U6 U5 small nuclear ribonucleoprotein particle (snRNP)
